MapMan bin: Lipid metabolism > glycerolipid biosynthesis > phosphatidylserine > base-exchange pathway > base-exchange-type phosphatidylserine synthase
Species: Digitaria exilis
Database: MapMan bin assignment (PLAZA 5.0)
Identifier: 5.2.6.1.1
Parent bin: Lipid metabolism > glycerolipid biosynthesis > phosphatidylserine > base-exchange pathway

Genes assigned to this bin (3):
- Dexi5A01G0009160
- Dexi5B01G0009610
- Dexi3A01G0016950
